Porphyrin metabolism - Brucella anthropi OAB
KEGG pathway oah00860
Organism: Brucella anthropi OAB (Prokaryotes > Bacteria > Alphaproteobacteria > Brucella)
Genes are placed on KEGG's reference pathway by orthology. The organism may not use every step.
Class: Metabolism > Metabolism of cofactors and vitamins

Porphyrins are a group of chemical compounds with the backbone ring structure consisting of four linked pyrrole units. Metal complexes of porphyrins, as well as those of corrinoids with the one-carbon shorter ring structure, play important biological roles. They include iron-containing heme, magnesium-containing chlorophyll, nickel-containing coenzyme F430 and cobalt-containing cobamide (such as vitamin B12 coenzyme) as shown in this map.

[Cobalamin biosynthesis, anaerobic, uroporphyrinogen III => sirohydrochlorin => cobyrinate a,c-diamide (module M00924, partly present)]
1) Uroporphyrinogen III => Precorrin 2. 2 S-Adenosyl-L-methionine + Uroporphyrinogen III <=> 2 S-Adenosyl-L-homocysteine + Precorrin 2 (R03194, EC 2.1.1.107). Catalysed by uroporphyrin-III C-methyltransferase / precorrin-2 dehydrogenase / sirohydrochlorin ferrochelatase: cobA (DR92_59); uroporphyrin-III C-methyltransferase: cobA (DR92_1376).
2) Precorrin 2 => Sirohydrochlorin. Precorrin 2 + NAD+ <=> Sirohydrochlorin + NADH + H+ (R03947, EC 1.3.1.76). Catalysed by uroporphyrin-III C-methyltransferase / precorrin-2 dehydrogenase / sirohydrochlorin ferrochelatase: cobA.
3) Sirohydrochlorin => Cobalt-sirohydrochlorin. Reaction R05807. No gene is listed for this step.
4) Cobalt-sirohydrochlorin => Cobalt-factor III. Cobalt-sirohydrochlorin + S-Adenosyl-L-methionine <=> Cobalt-factor III + S-Adenosyl-L-homocysteine (R05808, EC 2.1.1.151). Catalysed by precorrin-2/cobalt-factor-2 C20-methyltransferase: cobI (DR92_1385).
5) Cobalt-factor III => Cobalt-precorrin 4. S-Adenosyl-L-methionine + Cobalt-factor III + Reduced acceptor <=> S-Adenosyl-L-homocysteine + Cobalt-precorrin 4 + Acceptor (R11580, EC 2.1.1.272). Catalysed by cobalt-precorrin 5A hydrolase / cobalt-factor III methyltransferase / precorrin-3B C17-methyltransferase: cobJ (DR92_1384).
6) Cobalt-precorrin 4 => Cobalt-precorrin 5A. Cobalt-precorrin 4 + S-Adenosyl-L-methionine <=> Cobalt-precorrin 5A + S-Adenosyl-L-homocysteine (R05810, EC 2.1.1.271). Catalysed by precorrin-4/cobalt-precorrin-4 C11-methyltransferase: cobM (DR92_1374).
7) Cobalt-precorrin 5A => Cobalt-precorrin 5B. Cobalt-precorrin 5A + H2O <=> Cobalt-precorrin 5B + Acetaldehyde (R07772, EC 3.7.1.12). Catalysed by cobalt-precorrin 5A hydrolase / cobalt-factor III methyltransferase / precorrin-3B C17-methyltransferase: cobJ.
8) Cobalt-precorrin 5B => Cobalt-precorrin 6. Cobalt-precorrin 5B + S-Adenosyl-L-methionine <=> Cobalt-precorrin 6 + S-Adenosyl-L-homocysteine (R07773, EC 2.1.1.195). Catalysed by cobalt-precorrin-5B (C1)-methyltransferase: cbiD (DR92_1375).
9) Cobalt-precorrin 6 => Cobalt-dihydro-precorrin 6. Cobalt-precorrin 6 + NADH + H+ <=> Cobalt-dihydro-precorrin 6 + NAD+ (R05812, EC 1.3.1.106). Catalysed by precorrin-6A/cobalt-precorrin-6A reductase: cobK (DR92_1373).
10) Cobalt-dihydro-precorrin 6 => Cobalt-precorrin 7. Cobalt-dihydro-precorrin 6 + S-Adenosyl-L-methionine <=> Cobalt-precorrin 7 + S-Adenosyl-L-homocysteine + CO2 (R07774, EC 2.1.1.196). Catalysed by precorrin-6B C5,15-methyltransferase / cobalt-precorrin-6B C5,C15-methyltransferase: cbiT (DR92_1388).
11) Cobalt-precorrin 7 => Cobalt-precorrin 8. Cobalt-precorrin 7 + S-Adenosyl-L-methionine <=> Cobalt-precorrin 8 + S-Adenosyl-L-homocysteine (R07775, EC 2.1.1.289). Catalysed by precorrin-6B C5,15-methyltransferase / cobalt-precorrin-6B C5,C15-methyltransferase: cbiT.
12) Cobalt-precorrin 8 <=> Cobyrinate (R05814, EC 5.4.99.60). Catalysed by precorrin-8X/cobalt-precorrin-8 methylmutase: cobH (DR92_1386).
13) Cobyrinate => Cob(II)yrinate a,c diamide. Cobyrinate + 2 L-Glutamine + 2 ATP + 2 H2O <=> Cob(II)yrinate a,c diamide + 2 L-Glutamate + 2 ADP + 2 Orthophosphate (R05815, EC 6.3.5.11). Catalysed by cobyrinic acid a,c-diamide synthase: cobB (DR92_1377).

[Heme biosynthesis, plants and bacteria, glutamate => heme (module M00121, partly present)]
1) L-Glutamate => L-Glutamyl-tRNA(Glu). tRNA(Glu) + L-Glutamate + ATP <=> L-Glutamyl-tRNA(Glu) + Diphosphate + AMP (R05578, EC 6.1.1.17). Catalysed by glutamyl-tRNA synthetase: gltX (DR92_1535), gltX (DR92_1592).
2) L-Glutamyl-tRNA(Glu) => (S)-4-Amino-5-oxopentanoate. Reaction R04109. No gene is listed for this step.
3) (S)-4-Amino-5-oxopentanoate => 5-Aminolevulinate. 5-Aminolevulinate <=> (S)-4-Amino-5-oxopentanoate (R02272, EC 5.4.3.8). Catalysed by glutamate-1-semialdehyde 2,1-aminomutase: DR92_3102.
4) 5-Aminolevulinate => Porphobilinogen. 2 5-Aminolevulinate <=> Porphobilinogen + 2 H2O (R00036, EC 4.2.1.24). Catalysed by porphobilinogen synthase: hemB (DR92_1991).
5) Porphobilinogen => Hydroxymethylbilane. 4 Porphobilinogen + H2O <=> Hydroxymethylbilane + 4 Ammonia (R00084, EC 2.5.1.61). Catalysed by hydroxymethylbilane synthase: hemC (DR92_517).
6) Hydroxymethylbilane => Uroporphyrinogen III. Hydroxymethylbilane <=> Uroporphyrinogen III + H2O (R03165, EC 4.2.1.75). Catalysed by uroporphyrinogen-III synthase: DR92_518.
7) Uroporphyrinogen III => Coproporphyrinogen III. Uroporphyrinogen III <=> Coproporphyrinogen III + 4 CO2 (R03197, EC 4.1.1.37). Catalysed by uroporphyrinogen decarboxylase: hemE (DR92_391).
8) Coproporphyrinogen III => Protoporphyrinogen IX. Coproporphyrinogen III + Oxygen <=> Protoporphyrinogen IX + 2 CO2 + 2 H2O (R03220, EC 1.3.3.3). Catalysed by coproporphyrinogen III oxidase: DR92_1100. Alternatively: Coproporphyrinogen III + 2 S-Adenosyl-L-methionine <=> Protoporphyrinogen IX + 2 CO2 + 2 L-Methionine + 2 5'-Deoxyadenosine (R06895, EC 1.3.98.3). Catalysed by oxygen-independent coproporphyrinogen III oxidase: hemN (DR92_2110).
9) Protoporphyrinogen IX => Protoporphyrin. Protoporphyrinogen IX + 3 Acceptor <=> Protoporphyrin + 3 Reduced acceptor (R12605, EC 1.3.99.-). Catalysed by protoporphyrinogen IX oxidase: DR92_392.
10) Protoporphyrin => Heme. Protoporphyrin + Fe2+ <=> Heme + 2 H+ (R00310, EC 4.98.1.1). Catalysed by protoporphyrin/coproporphyrin ferrochelatase: hemH (DR92_3983).

[Cobalamin biosynthesis, aerobic, uroporphyrinogen III => precorrin 2 => cobyrinate a,c-diamide (module M00925, partly present)]
1) Uroporphyrinogen III => Precorrin 2. Reaction R03194 (cobA), as in step 1 of module M00924.
2) Precorrin 2 => Precorrin 3A. S-Adenosyl-L-methionine + Precorrin 2 <=> S-Adenosyl-L-homocysteine + Precorrin 3A + H+ (R03948, EC 2.1.1.130). Catalysed by precorrin-2/cobalt-factor-2 C20-methyltransferase: cobI.
3) Precorrin 3A => Precorrin 3B. Precorrin 3A + Oxygen + NADH + H+ <=> Precorrin 3B + NAD+ + H2O (R05217, EC 1.14.13.83). Catalysed by precorrin-3B synthase: cobG (DR92_1387).
4) Precorrin 3B => Precorrin 4. S-Adenosyl-L-methionine + Precorrin 3B <=> S-Adenosyl-L-homocysteine + Precorrin 4 (R05180, EC 2.1.1.131). Catalysed by cobalt-precorrin 5A hydrolase / cobalt-factor III methyltransferase / precorrin-3B C17-methyltransferase: cobJ.
5) Precorrin 4 => Precorrin 5. S-Adenosyl-L-methionine + Precorrin 4 <=> S-Adenosyl-L-homocysteine + Precorrin 5 (R05181, EC 2.1.1.133). Catalysed by precorrin-4/cobalt-precorrin-4 C11-methyltransferase: cobM.
6) Precorrin 5 => Precorrin 6X. Reaction R05219. No gene is listed for this step.
7) Precorrin 6X => Precorrin 6Y. Precorrin 6Y + NADP+ <=> Precorrin 6X + NADPH + H+ (R05150, EC 1.3.1.54). Catalysed by precorrin-6A/cobalt-precorrin-6A reductase: cobK.
8) Precorrin 6Y => Precorrin 8X. 2 S-Adenosyl-L-methionine + Precorrin 6Y <=> 2 S-Adenosyl-L-homocysteine + Precorrin 8X + CO2 (R05149, EC 2.1.1.132). Catalysed by precorrin-6B C5,15-methyltransferase / cobalt-precorrin-6B C5,C15-methyltransferase: cbiT.
9) Precorrin 8X <=> Hydrogenobyrinate (R05177, EC 5.4.99.61). Catalysed by precorrin-8X/cobalt-precorrin-8 methylmutase: cobH.
10) Hydrogenobyrinate => Hydrogenobyrinate a,c diamide. Hydrogenobyrinate + 2 L-Glutamine + 2 ATP + 2 H2O <=> Hydrogenobyrinate a,c diamide + 2 Orthophosphate + 2 L-Glutamate + 2 ADP (R05224, EC 6.3.5.9). Catalysed by cobyrinic acid a,c-diamide synthase: cobB.
11) Hydrogenobyrinate a,c diamide => Cob(II)yrinate a,c diamide. Hydrogenobyrinate a,c diamide + Cobalt ion + ATP + H2O <=> Cob(II)yrinate a,c diamide + Orthophosphate + ADP + H+ (R05227, EC 6.6.1.2). Catalysed by cobaltochelatase CobN: cobN (DR92_1365); cobaltochelatase CobS: cobS (DR92_455); cobaltochelatase CobT: cobT (DR92_456).

[Cobalamin biosynthesis, cobyrinate a,c-diamide => cobalamin (module M00122, partly present)]
1) Cob(II)yrinate a,c diamide => Adenosyl cobyrinate a,c diamide. 2 ATP + 2 Cob(II)yrinate a,c diamide + [Reduced NADPH---hemoprotein reductase] <=> 2 Triphosphate + 2 Adenosyl cobyrinate a,c diamide + [Oxidized NADPH---hemoprotein reductase] (R12184, EC 2.5.1.17). Catalysed by cob(I)alamin adenosyltransferase: DR92_549; cob(I)alamin adenosyltransferase: cobO (DR92_1366).
2) Adenosyl cobyrinate a,c diamide => Adenosyl cobyrinate hexaamide. Adenosyl cobyrinate a,c diamide + 4 L-Glutamine + 4 ATP + 4 H2O <=> Adenosyl cobyrinate hexaamide + 4 L-Glutamate + 4 Orthophosphate + 4 ADP (R05225, EC 6.3.5.10). Catalysed by adenosylcobyric acid synthase: cobQ (DR92_1360).
3) Adenosyl cobyrinate hexaamide => Adenosyl cobinamide. ATP + Adenosyl cobyrinate hexaamide + (R)-1-Aminopropan-2-ol <=> ADP + Orthophosphate + Adenosyl cobinamide (R07302, EC 6.3.1.10). Catalysed by cobalamin biosynthesis protein CobC: DR92_1378; adenosylcobinamide-phosphate synthase: cobD (DR92_1380).
4) Adenosyl cobinamide => Adenosyl cobinamide phosphate. Adenosyl cobinamide + ATP <=> Adenosyl cobinamide phosphate + ADP (R05221, EC 2.7.1.156). Catalysed by adenosylcobinamide kinase / adenosylcobinamide-phosphate guanylyltransferase: cobP (DR92_1363). Alternatively: Adenosyl cobinamide + GTP <=> Adenosyl cobinamide phosphate + GDP (R06558, EC 2.7.1.156). Catalysed by adenosylcobinamide kinase / adenosylcobinamide-phosphate guanylyltransferase: cobP.
  Alternative to steps 3-4: Adenosyl cobyrinate hexaamide => Adenosyl cobinamide phosphate. Adenosyl cobyrinate hexaamide + D-1-Aminopropan-2-ol O-phosphate + ATP <=> Adenosyl cobinamide phosphate + ADP + Orthophosphate (R06529, EC 6.3.1.10). Catalysed by cobalamin biosynthesis protein CobC: DR92_1378; adenosylcobinamide-phosphate synthase: cobD.
5) Adenosyl cobinamide phosphate => Adenosine-GDP-cobinamide. Adenosyl cobinamide phosphate + GTP <=> Adenosine-GDP-cobinamide + Diphosphate (R05222, EC 2.7.7.62). Catalysed by adenosylcobinamide kinase / adenosylcobinamide-phosphate guanylyltransferase: cobP.
6) New starting compound: Dimethylbenzimidazole => N1-(5-Phospho-alpha-D-ribosyl)-5,6-dimethylbenzimidazole. Nicotinate D-ribonucleotide + Dimethylbenzimidazole <=> Nicotinate + N1-(5-Phospho-alpha-D-ribosyl)-5,6-dimethylbenzimidazole + H+ (R04148, EC 2.4.2.21). Catalysed by nicotinate-nucleotide--dimethylbenzimidazole phosphoribosyltransferase: cobT (DR92_1820).
7) N1-(5-Phospho-alpha-D-ribosyl)-5,6-dimethylbenzimidazole => alpha-Ribazole. Reaction R04594. No gene is listed for this step.
8) Adenosine-GDP-cobinamide + alpha-Ribazole => Cobamide coenzyme. Cobamide coenzyme + GMP <=> Adenosine-GDP-cobinamide + alpha-Ribazole (R05223, EC 2.7.8.26). Catalysed by adenosylcobinamide-GDP ribazoletransferase: cobS (DR92_1822).

[Further reactions]
  Coproporphyrin III => Fe-coproporphyrin III. Fe-coproporphyrin III + 2 H+ <=> Coproporphyrin III + Fe2+ (R11329, EC 4.99.1.9). Catalysed by protoporphyrin/coproporphyrin ferrochelatase: hemH.
  Glycine => 5-Aminolevulinate. Succinyl-CoA + Glycine <=> 5-Aminolevulinate + CoA + CO2 (R00830, EC 2.3.1.37). Catalysed by 5-aminolevulinate synthase: hemA (DR92_2529).
  Sirohydrochlorin => Siroheme. Siroheme + 2 H+ <=> Fe2+ + Sirohydrochlorin (R02864, EC 4.99.1.4). Catalysed by uroporphyrin-III C-methyltransferase / precorrin-2 dehydrogenase / sirohydrochlorin ferrochelatase: cobA.
  Cob(II)yrinate a,c diamide => Cob(I)yrinate a,c diamide. 2 Cob(II)yrinate a,c diamide + Reduced FMN <=> 2 Cob(I)yrinate a,c diamide + FMN + 2 H+ (R05218, EC 1.16.8.-). Catalysed by cob(II)yrinic acid a,c-diamide reductase: DR92_1381.
  Cob(I)yrinate a,c diamide => Adenosyl cobyrinate a,c diamide. Cob(I)yrinate a,c diamide + ATP <=> Adenosyl cobyrinate a,c diamide + Triphosphate (R05220, EC 2.5.1.17). Catalysed by cob(I)alamin adenosyltransferase: DR92_549; cob(I)alamin adenosyltransferase: cobO.
  Uroporphyrinogen I => Coproporphyrinogen I. Uroporphyrinogen I <=> Coproporphyrinogen I + 4 CO2 (R04972, EC 4.1.1.37). Catalysed by uroporphyrinogen decarboxylase: hemE.
  Fe2+ => Fe3+. Oxygen + 4 Fe2+ + 4 H+ <=> 4 Fe3+ + 2 H2O (R00078, EC 1.16.3.1). Catalysed by bacterioferritin: bfr (DR92_2857).
  Heme => Heme O. Heme + H2O + trans,trans-Farnesyl diphosphate <=> Heme O + Diphosphate (R07411, EC 2.5.1.141). Catalysed by heme o synthase: cyoE (DR92_2357).
  Heme O => Heme A. Heme O + H2O + 2 Acceptor <=> Heme A + 2 Reduced acceptor (R07412, EC 1.17.99.9). Catalysed by heme a synthase: DR92_1954.
  Heme => Biliverdin-IX-delta + Fe2+. Heme + 3 Reduced acceptor + 3 Oxygen <=> Biliverdin-IX-delta + CO + Fe2+ + 3 Acceptor + 3 H2O (R11816, EC 1.14.99.58). Catalysed by heme oxygenase (biliverdin-IX-beta and delta-forming): DR92_1065.
  Heme => Biliverdin-IX-beta + Fe2+. Heme + 3 Reduced acceptor + 3 Oxygen <=> Biliverdin-IX-beta + CO + Fe2+ + 3 Acceptor + 3 H2O (R11817, EC 1.14.99.58). Catalysed by heme oxygenase (biliverdin-IX-beta and delta-forming): DR92_1065.
  Cob(I)alamin => Cobamide coenzyme. ATP + Cob(I)alamin <=> Triphosphate + Cobamide coenzyme (R01492, EC 2.5.1.17). Catalysed by cob(I)alamin adenosyltransferase: DR92_549; cob(I)alamin adenosyltransferase: cobO.
  Cobinamide => Adenosyl cobinamide. ATP + Cobinamide <=> Triphosphate + Adenosyl cobinamide (R07268, EC 2.5.1.17). Catalysed by cob(I)alamin adenosyltransferase: DR92_549; cob(I)alamin adenosyltransferase: cobO.

[Compounds on the reference map, across all species]
L-Glutamate; Heme; Glycine; L-Threonine; Cobamide coenzyme; 5-Aminolevulinate; Bilirubin; Biliverdin; Cytochrome c; Cob(II)alamin; Siroheme; Cob(I)alamin; Porphobilinogen; Aquacob(III)alamin; Hydroxymethylbilane; Uroporphyrinogen III; Protoporphyrinogen IX; Hemoglobin; Chlorophyllide; Protoporphyrin; Precorrin 2; Uroporphyrin III; 4,5-Dioxopentanoate; Cyanocobalamin; Protochlorophyllide; L-Glutamyl-tRNA(Glu); Transferrin[Fe(II)]2; Dimethylbenzimidazole; Transferrin[Fe(III)]2; (R)-1-Aminopropan-2-ol; Coproporphyrinogen III; Aminoimidazole ribotide; Magnesium protoporphyrin; (S)-4-Amino-5-oxopentanoate; D-1-Aminopropan-2-ol O-phosphate; Magnesium protoporphyrin monomethyl ester; N1-(5-Phospho-alpha-D-ribosyl)-5,6-dimethylbenzimidazole; Chlorophyll a; Chlorophyll b; Uroporphyrinogen I; Uroporphyrin I; Coproporphyrinogen I; Coproporphyrin I; Coproporphyrin III; Precorrin 3A; Cobyrinate; Cobinamide; alpha-Ribazole; Coenzyme F430; Sirohydrochlorin; Apoferritin; Apotransferrin; Oxyhemoglobin; Myoglobin; Cytochrome a; Catalase; Peroxidase; (3Z)-Phycocyanobilin; Bilirubin beta-diglucuronide; L-Urobilinogen; I-Urobilinogen; D-Urobilinogen; L-Urobilin; Urobilin; D-Urobilin; Pheophytin a; Bacteriopheophytin; (3Z)-Phycoerythrobilin; (3Z)-Phytochromobilin; Precorrin 6Y; Precorrin 6X; Hydrogenobyrinate; Precorrin 3B; Precorrin 4; Precorrin 8X; Precorrin 5; Hydrogenobyrinate a,c diamide; Cob(II)yrinate a,c diamide; Cob(I)yrinate a,c diamide; Adenosyl cobyrinate a,c diamide; Adenosyl cobyrinate hexaamide; Adenosyl cobinamide; Adenosyl cobinamide phosphate; Adenosine-GDP-cobinamide; Bacteriochlorophyll a; Bacteriochlorophyll b; Cobalt-sirohydrochlorin; Cobalt-precorrin 4; Cobalt-precorrin 6; Cobalt-dihydro-precorrin 6; Cobalt-precorrin 8; 15,16-Dihydrobiliverdin; 13(1)-Hydroxy-magnesium-protoporphyrin IX 13-monomethyl ester; 13(1)-Oxo-magnesium-protoporphyrin IX 13-monomethyl ester; Divinylprotochlorophyllide; Divinyl chlorophyllide a; Divinylchlorophyll a; Zn-Bacteriochlorophyll a; L-Threonine O-3-phosphate; Fe2+; Fe3+; Heme A; Heme O; Cobalt-precorrin 5A; Cobalt-precorrin 5B; Cobalt-precorrin 7; 7(1)-Hydroxychlorophyllide a; Chlorophyllide b; Cobalt-factor III; Pheophorbide a; Red chlorophyll catabolite; Pyropheophorbide a; Primary fluorescent chlorophyll catabolite; 7(1)-Hydroxychlorophyll a; 3-Vinylbacteriochlorophyllide a; 3-Hydroxyethylbacteriochlorophyllide a; 3-Hydroxyethylchlorophyllide a; Bacteriochlorophyllide a; Bacteriochlorophyllide b; 8-Ethyl-12-methyl-3-vinylbacteriochlorophyllide d; Bacteriochlorophyllide d; Bacteriochlorophyllide c; Bacteriochlorophyll d; Bacteriochlorophyll c; Ferritin; 5-Oxo-delta-bilirubin; Geranylgeranyl bacteriochlorophyllide a; Fe-coproporphyrin III; 8,12-Diethyl-3-vinylbacteriochlorophyllide d; 12-Ethyl-8-propyl-3-vinylbacteriochlorophyllide d; 12-Ethyl-8-isobutyl-3-vinylbacteriochlorophyllide d; 8-Ethyl-12-methylbacteriochlorophyllide d; 8,12-Diethylbacteriochlorophyllide d; 12-Ethyl-8-propylbacteriochlorophyllide d; 12-Ethyl-8-isobutylbacteriochlorophyllide d; Geranylgeranyl bacteriochlorophyllide b; Nickel-sirohydrochlorin; Nickel-sirohydrochlorin a,c-diamide; 15,17(3)-Seco-F430-17(3)-acid; Bacteriochlorophyllide e; Biliverdin-IX-delta; Biliverdin-IX-beta; 5-Hydroxybenzimidazole; 12,18-Didecarboxysiroheme; Dihydro-heme d1; Heme d1; 5-Methoxybenzimidazole; 5-Methoxy-6-methylbenzimidazole

[Related pathways]
  Purine metabolism; Alanine, aspartate and glutamate metabolism; Glycine, serine and threonine metabolism; Riboflavin metabolism
